L-ascorbate biosynthesis in Populus trichocarpa

Class: Cofactor biosynthesis. Proteins placed by automatic annotation (unreviewed entries).

Member: L-gulonolactone oxidase (EC 1.1.3.8). Genes: POPTR_002G178300 (B9GRQ1), POPTR_018G039600 (A0A2K1WVL4), POPTR_002G178400 (A0A2K2BKG7)
  L-gulono-1,4-lactone + O2 = L-ascorbate + H2O2 + H(+) [RHEA:32363]
Other members. Genes: POPTR_016G040300 (B9IHU5), POPTR_006G043232 (A0A3N7F4X5), POPTR_012G011450 (A0A3N7FSR9)
